Bex6
Organism: Mus musculus (translated from human by orthology)
Identifier: Q3TZW7
Protein name: Protein BEX6

Regulation collected from pathway and interaction resources:
1. Plk1 (Serine/threonine-protein kinase PLK1) activates Bex6 [REACH, SIGNOR, Sparser; PMID 30367032]